Organism: Telmatospirillum siberiense. Proteins placed by automatic annotation (unreviewed entries).

Sub-pathway: phenylpyruvate from prephenate
Step 1 of 1: prephenate dehydratase (EC 4.2.1.51). Genes: CWS72_03470 (A0A2N3Q0T2)
  prephenate + H(+) = 3-phenylpyruvate + CO2 + H2O [RHEA:21648]

Pathway: L-phenylalanine biosynthesis (amino-acid biosynthesis) in Telmatospirillum siberiense.
